Pathway: beta-Alanine metabolism - Aeromicrobium duanguangcaii
KEGG pathway adb00410
Organism: Aeromicrobium duanguangcaii (Prokaryotes > Bacteria > Actinomycetota > Aeromicrobium)
Genes are placed on KEGG's reference pathway by orthology. The organism may not use every step.
Only part of this genome's gene assignments is listed here.
Class: Metabolism > Metabolism of other amino acids

[Reactions]
- Propanoyl-CoA <=> Propenoyl-CoA. Propanoyl-CoA + Oxygen <=> Propenoyl-CoA + Hydrogen peroxide (R12356, EC 1.3.3.6). Catalysed by acyl-CoA oxidase: NP095_13565.
- Propenoyl-CoA <=> 3-Hydroxypropionyl-CoA. 3-Hydroxypropionyl-CoA <=> Propenoyl-CoA + H2O (R03045, EC 4.2.1.17). Catalysed by enoyl-CoA hydratase: NP095_10490.
- beta-Alanine => Pantothenate. ATP + (R)-Pantoate + beta-Alanine <=> AMP + Diphosphate + Pantothenate (R02473, EC 6.3.2.1). Catalysed by pantoate--beta-alanine ligase: panC (NP095_01720).
- L-Aspartate => beta-Alanine. L-Aspartate <=> beta-Alanine + CO2 (R00489, EC 4.1.1.11). Catalysed by aspartate 1-decarboxylase: NP095_01725.
- 3-Aminopropanal => beta-Alanine. 3-Aminopropanal + NAD+ + H2O <=> beta-Alanine + NADH + H+ (R00904, EC 1.2.1.3). Catalysed by aldehyde dehydrogenase (NAD+): NP095_12620.
- 4-Aminobutyraldehyde => 4-Aminobutanoate. 4-Aminobutyraldehyde + NAD+ + H2O <=> 4-Aminobutanoate + NADH + H+ (R02549, EC 1.2.1.3). Catalysed by aldehyde dehydrogenase (NAD+): NP095_12620.
